C21-steroid hormone metabolism in Rissa tridactyla

Class: Lipid metabolism. Proteins placed by automatic annotation (unreviewed entries).

Member: cholesterol monooxygenase (side-chain-cleaving) (EC 1.14.15.6). Genes: Cyp11a1_1 (RISTRI_R16183, A0A7L3SYB3), Cyp11a1_0 (RISTRI_R08629, A0A7L3T0H4)
  6 reduced [adrenodoxin] + cholesterol + 3 O2 + 6 H(+) = 4-methylpentanal + pregnenolone + 6 oxidized [adrenodoxin] + 4 H2O [RHEA:35739]
